Valine, leucine and isoleucine degradation in Psychroserpens burtonensis DSM 12212
Subsystem of EMBL GEMs Psychroserpens burtonensis DSM 12212, a genome-scale metabolic model of Psychroserpens burtonensis DSM 12212. It holds 4 reactions and 2 genes.
The model file names no subsystems; reactions are grouped by the subsystem or pathway that their identifiers have in BiGG, VMH, KEGG or MetaCyc, so a group may be only a fragment of its pathway.

- H2O + 2-Methylprop-2-enoyl-CoA -> (S)-3-Hydroxyisobutyryl-CoA in the cytosol. 3-hydroxyacyl-CoA dehydratase (3-hydroxyisobutyryl-CoA) (mitochondria) (EC 4.2.1.17), no gene assigned.
- H2O + Trans-2-Methylbut-2-enoyl-CoA <-> (S)-3-Hydroxy-2-methylbutyryl-CoA in the cytosol. 2 Methylprop 2 enoyl CoA  2 Methylbut 2 enoyl CoA (EC 4.2.1.17), no gene assigned.
- Nicotinamide adenine dinucleotide + (S)-3-Hydroxy-2-methylbutyryl-CoA <-> H+ + Nicotinamide adenine dinucleotide - reduced + 2-Methyl-3-acetoacetyl-CoA in the cytosol. 3 hydroxyacyl CoA dehydrogenase  2 Methylacetoacetyl CoA (EC 1.1.1.35), encoded by WP_028873361.1.
- Coenzyme A + 2-Methyl-3-acetoacetyl-CoA -> Acetyl-CoA + Propanoyl-CoA in the cytosol. 2-Methylacetyl-CoA thiolase (EC 2.3.1.9), encoded by WP_028873360.1.

Genes: WP_028873361.1, WP_028873360.1